16p11.2 distal deletion syndrome
Organism: Rattus norvegicus. WikiPathways WP4950.
This pathway was inferred from Homo sapiens pathway WP4950.gpml (WP4950_r139952) with a 86.0% conversion rate.
Classified as: chromosome 16p11.2 deletion syndrome; genetic disease; disease pathway

16p11.2 distal deletion syndrome is a rare genetic disorder (copy number variation) caused by a deletion on chromosome 16 in the range 28.74-28.95-Mb. The breakpoints in this pathway are chr16:28,823,196-29,046,783	(GHCh37) from Kendall et al. 2017 https://doi.org/10.1016/j.biopsych.2016.08.014.

How the pathway is wired:
- SLN -| AABR07005775.1 (Atp2a1) (PMID 12032137, 12692302)
- PLN -| AABR07005775.1 (Atp2a1) (PMID 12692302)
- Nfatc2ip binds Nfatc2
- Nfatc2ip binds Traf1
- Nfatc2ip binds Traf2
- Nfatc2ip binds PRMT1
- PRMT1 stimulates Il4
- Spns1 binds sphingolipids
- sphingolipids is linked to transporter
- Cd19 binds Cd81:Ifitm6:Cr2:CD19/CD21 complex:Cd19 complex (PMID 23210908)
- Cd19 binds Cd82 (PMID 9804823)
- Cd19 binds Vav2 (PMID 11080163)
- Cd81:Ifitm6:Cr2:CD19/CD21 complex:Cd19 complex stimulates [B cell receptor signaling]
- Vav2 binds Grb2 (PMID 11606575)
- Atxn2l is linked to unknown function
- Atxn2l binds Mpl (PMID 11784712)
- Tufm is linked to function suspected in mitochondria involved in disease syndromes, such as s ensorineural deafness, diabetes, and retinopathy (PMID 9545647)
- Sh2b1 binds Grb2 (PMID 9742218)
- Sh2b1 binds Insr (PMID 9742218)
- Sh2b1 binds Jak2 (PMID 9343427)
- Grb2 stimulates [Insulin signaling]
- Insr stimulates [Insulin signaling]
- Jak2 stimulates [Growth hormone signaling]
- Rabep2 binds Rab4a (PMID 29425100)
- Rabep2 binds Rabgef1:Rabep2 complex
- Rabep2 binds Sdccag8 (PMID 27224062)
- Rab4a binds Kdr (PMID 29425100)
- Kdr binds [VEGF signaling] (PMID 29425100)
- Rabgef1:Rabep2 complex binds Rab5a
- Sdccag8 stimulates [Hedgehog signaling] (PMID 27224062)
- Sdccag8 stimulates [Primary cilium development] (PMID 27224062)
- ATP => ADP [endoplasmic reticulum] (catalysed by AABR07005775.1 (Atp2a1); Rhea 18105)
- Ca²⁺ -> Ca²⁺ [endoplasmic reticulum] (catalysed by AABR07005775.1 (Atp2a1); Rhea 18105)
- C3 binds Cr2 (PMID 23210908)
- translocation -> translocation

Also drawn, without a connecting line: MIR4517; Lat; hsa-mir-4721; ATP2A1-AS1

Members (31): Lat, Traf1, Vav2, Cd81, Cd82, Kdr, Nfatc2ip, Sh2b1, Cd19, Ifitm6, Rab5a, PRMT1, Pln, Grb2, Mpl, Atp2a1, Jak2, Rabep2, Nfatc2, Cr2, Atxn2l, C3, Sdccag8, Rab4a, Rabgef1, Tufm, Spns1, Sln, Il4, Insr, Traf2

Compounds: sphingolipids, ATP, ADP, Ca²⁺

Linked pathways: B cell receptor signaling; Hedgehog signaling; Growth hormone signaling; Primary cilium development; VEGF signaling; Insulin signaling
Diagram labels: RNA gene; Cytosol; endoplasmatic or sarcoplasmatic reticulum
Notes on components:
- Cd81: also known as TAPA-1 or Tspan-28
- Ifitm6: also known as CD225
- Cr2: also known as CD21
References:
- Horváth G et al. (1998) CD19 is linked to the integrin-associated tetraspans CD9, CD81, and CD82. J Biol Chem. PMID 9804823
- Meunier C et al. (2002) Cloning and characterization of a family of proteins associated with Mpl. J Biol Chem. PMID 11784712
- Shah ZH et al. (1998) Chromosomal locations of three human nuclear genes (RPSM12, TUFM, and AFG3L1) specifying putative components of the mitochondrial gene expression apparatus. Genomics. PMID 9545647
- Airik R et al. (2016) SDCCAG8 Interacts with RAB Effector Proteins RABEP2 and ERC1 and Is Required for Hedgehog Signaling. PLoS One. PMID 27224062
- Asahi M et al. (2003) Sarcolipin regulates sarco(endo)plasmic reticulum Ca2+-ATPase (SERCA) by binding to transmembrane helices alone or in association with phospholamban. Proc Natl Acad Sci U S A. PMID 12692302
- Bourguignon LY et al. (2001) Hyaluronan promotes CD44v3-Vav2 interaction with Grb2-p185(HER2) and induces Rac1 and Ras signaling during ovarian tumor cell migration and growth. J Biol Chem. PMID 11606575
- Asahi M et al. (2002) Sarcolipin inhibits polymerization of phospholamban to induce superinhibition of sarco(endo)plasmic reticulum Ca2+-ATPases (SERCAs). J Biol Chem. PMID 12032137
- Rui L et al. (1997) Identification of SH2-Bbeta as a substrate of the tyrosine kinase JAK2 involved in growth hormone signaling. Mol Cell Biol. PMID 9343427
- Wang K et al. (2012) CD19: a biomarker for B cell development, lymphoma diagnosis and therapy. Exp Hematol Oncol. PMID 23210908
- Kotani K et al. (1998) SH2-Balpha is an insulin-receptor adapter protein and substrate that interacts with the activation loop of the insulin-receptor kinase. Biochem J. PMID 9742218
- Kofler N et al. (2018) The Rab-effector protein RABEP2 regulates endosomal trafficking to mediate vascular endothelial growth factor receptor-2 (VEGFR2)-dependent signaling. J Biol Chem. PMID 29425100
- Doody GM et al. (2000) Vav-2 controls NFAT-dependent transcription in B- but not T-lymphocytes. EMBO J. PMID 11080163